Organism: Sus scrofa

Receptors in cell-cell communication lists:
1. [this ligand]: listed by ConnectomeDB2025; inferred from the human pair; PMID 22514275

Ligand: LINGO1